Organism: Algoriphagus iocasae. Proteins placed by automatic annotation (unreviewed entries).

Sub-pathway: lipid IV(A) from (3R)-3-hydroxytetradecanoyl-[acyl-carrier-protein] and UDP-N-acetyl-alpha-D-glucosamine
Step 2 of 6: UDP-3-O-acyl-N-acetylglucosamine deacetylase (EC 3.5.1.108); 3-hydroxyacyl-[acyl-carrier-protein] dehydratase (EC 4.2.1.59). Genes: lpxC (FHS59_002945, A0A841MGJ8)
  a UDP-3-O-[(3R)-3-hydroxyacyl]-N-acetyl-alpha-D-glucosamine + H2O = a UDP-3-O-[(3R)-3-hydroxyacyl]-alpha-D-glucosamine + acetate [RHEA:67816]
  a (3R)-hydroxyacyl-[ACP] = a (2E)-enoyl-[ACP] + H2O [RHEA:13097]
Step 6 of 6: tetraacyldisaccharide 4'-kinase (EC 2.7.1.130). Genes: lpxK (FHS59_000796, A0A841MT40)
  a lipid A disaccharide + ATP = a lipid IVA + ADP + H(+) [RHEA:67840]

Pathway: lipid IV(A) biosynthesis (glycolipid biosynthesis) in Algoriphagus iocasae.
